Organism: Fasciola hepatica. Proteins placed by automatic annotation (unreviewed entries).

Other members. Genes: D915_005699 (A0A4E0RB16), D915_004542 (A0A4E0RUN1)

Pathway: heparin biosynthesis (glycan metabolism) in Fasciola hepatica.
